Two-component system - Methanocaldococcus vulcanius
KEGG pathway mvu02020
Organism: Methanocaldococcus vulcanius (Prokaryotes > Archaea > Methanobacteriota > Methanocaldococcus)
Derived from the reference map by orthology, which does not show that the pathway is active here.
Class: Environmental Information Processing > Signal transduction

## Interactions and regulation (reference wiring, genes placed by orthology)
Key: -> activation, -| inhibition, => induced expression, =| repressed expression, --- binding, -+- dissociation, ..> indirect effect, -/- lost interaction, ... state change.
the complex of Metvu_0258 [cheA] + Metvu_1495 [mcp]/Metvu_0255 [mcp]/Metvu_1430 [mcp] + Metvu_0256 [cheW] -> Metvu_1497 [cheY]; Metvu_0257 [cheB] (phosphorylation)
Metvu_0257 [cheB] -| Metvu_1495 [mcp]/Metvu_0255 [mcp]/Metvu_1430 [mcp] (demethylation)
Metvu_0524 [cheR] -> Metvu_1495 [mcp]/Metvu_0255 [mcp]/Metvu_1430 [mcp] (methylation)

## Genes
Metvu_0836: phosphate ABC transporter, periplasmic phosphate-binding protein [K02040]
Metvu_1619: triphosphoribosyl-dephospho-CoA protein [K05966; EC 2.4.2.52]
Metvu_1097: nitrogen regulatory protein P-II [K04751]
Metvu_1724: nitrogen regulatory protein P-II [K04751]
Metvu_1725: glutamine synthetase, type I [K01915; EC 6.3.1.2]
Metvu_0550: Thiolase [K00626; EC 2.3.1.9]
Metvu_0524: MCP methyltransferase, CheR-type [K00575; EC 2.1.1.80]
Metvu_1495: methyl-accepting chemotaxis sensory transducer [K03406]
Metvu_0255: methyl-accepting chemotaxis sensory transducer [K03406]
Metvu_1430: methyl-accepting chemotaxis sensory transducer [K03406]
Metvu_0256: CheW protein [K03408]
Metvu_0258: CheA signal transduction histidine kinase [K03407; EC 2.7.13.3]
Metvu_1497: response regulator receiver protein [K03413]
Metvu_0257: response regulator receiver modulated CheB methylesterase [K03412; EC 3.1.1.61, 3.5.1.44]
Metvu_0880: UDP-N-acetylglucosamine 2-epimerase [K01791; EC 5.1.3.14]
Metvu_1209: nucleotide sugar dehydrogenase [K02472; EC 1.1.1.336]
Metvu_0674: hypothetical protein [K01179; EC 3.2.1.4]
